Translation factors in Emticicia oligotrophica DSM 17448

Genome GCF_000263195.1 (Bacteroidota); 12 of 21 orthologous groups present.

- SUI1, Translation initiation factor 1 (eIF-1/SUI1) (COG0023): EMTOL_RS14485 (WP_015030054.1, 116 aa)
- TufA, Translation elongation factor EF-Tu, a GTPase (COG0050): EMTOL_RS05955 (WP_015028368.1, 395 aa)
- Pth, Peptidyl-tRNA hydrolase (COG0193; EC 3.1.1.29): EMTOL_RS09065 (WP_015028977.1, 186 aa)
- PrfA, Protein chain release factor RF1 (COG0216): EMTOL_RS08945 (WP_015028953.1, 359 aa)
- Efp, Translation elongation factor P (EF-P)/translation initiation factor 5A (eIF-5A) (COG0231): EMTOL_RS09775 (WP_015029120.1, 190 aa)
- Tsf, Translation elongation factor EF-Ts (COG0264): EMTOL_RS05230 (WP_015028232.1, 276 aa)
- InfC, Translation initiation factor IF-3 (COG0290): EMTOL_RS18415 (WP_015030835.1, 185 aa)
- InfA, Translation initiation factor IF-1 (COG0361): EMTOL_RS00795 (WP_015027350.1, 72 aa)
- FusA, Translation elongation factor EF-G, a GTPase (COG0480): EMTOL_RS06230 (WP_015028420.1, 695 aa)
- InfB, Translation initiation factor IF-2, a GTPase (COG0532): EMTOL_RS00095 (WP_041693338.1, 1035 aa)
- PrfB, Protein chain release factor PrfB (COG1186): EMTOL_RS03620 (WP_015027909.1, 138 aa), EMTOL_RS08475 (WP_015028865.1, 357 aa)
- PrfC, Peptide chain release factor RF-3 (COG4108): EMTOL_RS00565 (WP_041693346.1, 531 aa)
Not found in this genome: SUI2 (COG1093), GCD2 (COG1184), eRF1 (COG1503), GCD7 (COG1601), TIF6 (COG1976), EFB1 (COG2092), SelB (COG3276), TEF1 (COG5256), GCD11 (COG5257)
